# Protein translocation > mitochondrion > inner mitochondrion membrane TIM22 insertion system

Organism: Cardamine hirsuta
Source: MapMan bin assignment (PLAZA 5.0)

Protein translocation > mitochondrion > inner mitochondrion membrane TIM22 insertion system > component Tim22 (1):
- CARHR018890

Protein translocation > mitochondrion > inner mitochondrion membrane TIM22 insertion system > component Tim8 (2):
- CARHR232420
- CARHR257460

Protein translocation > mitochondrion > inner mitochondrion membrane TIM22 insertion system > component Tim9 (1):
CARHR155240

Protein translocation > mitochondrion > inner mitochondrion membrane TIM22 insertion system > component Tim10 (1):
CARHR122870

Protein translocation > mitochondrion > inner mitochondrion membrane TIM22 insertion system > component Tim13 (1):
CARHR050820

Identifier: 23.2.4
Parent bin: Protein translocation > mitochondrion
Child terms with annotated genes: Protein translocation > mitochondrion > inner mitochondrion membrane TIM22 insertion system > component Tim22 (1); Protein translocation > mitochondrion > inner mitochondrion membrane TIM22 insertion system > component Tim8 (2); Protein translocation > mitochondrion > inner mitochondrion membrane TIM22 insertion system > component Tim9 (1); Protein translocation > mitochondrion > inner mitochondrion membrane TIM22 insertion system > component Tim10 (1); Protein translocation > mitochondrion > inner mitochondrion membrane TIM22 insertion system > component Tim13 (1)
